Organism: Gossypium hirsutum
Source: MapMan bin assignment (PLAZA 5.0)

Genes assigned to this bin (4):
Gohir.A08G229100 Gohir.A13G072000 Gohir.D08G249400 Gohir.D13G067900

MapMan bin: Cell cycle organisation > organellar DNA replication > DNA recombination > recombination mediator (Whirly)
Identifier: 13.5.7.1
Parent bin: Cell cycle organisation > organellar DNA replication > DNA recombination
